Organism: Mus musculus (translated from human by orthology)

Regulation collected from pathway and interaction resources:
Foxp3 (Forkhead box protein P3) regulates transcription of [this gene product] [HTRIdb; PMID 20554955]
Smarca4 (SWI/SNF-related matrix-associated actin-dependent regulator of chromatin subfamily A member 4) regulates transcription of [this gene product] [PAZAR; PMID 19505939]
Binding partners, no direction known: Ap2a1 [HINT, LMPID; PMID 33961781, 35271311, 15359277]; Ap2b1 [HINT, HPRD, IntAct, SPIKE; PMID 33961781, 35271311, 16189514, 17145710]; Nmi [HPRD, SPIKE; PMID 16189514, 17145710]; Plscr1 [HPRD, SPIKE; PMID 16189514, 17145710]; Traf2 [HPRD, SPIKE; PMID 16189514, 17145710]

Target: Necap2
Identifier: Q9D1J1
Protein name: Adaptin ear-binding coat-associated protein 2